Organism: Drosophila melanogaster

## Reactions catalysed
3-Hydroxyhexadecanoyl-CoA <=> (2E)-Hexadecenoyl-CoA + Water
3-Hydroxyhexadecanoyl-CoA + NAD <=> 3-Oxohexadecanoyl-CoA + NADH + Hydrogen Ion
Tetradecanoyl-CoA  + Acetyl-CoA <=> 3-Oxohexadecanoyl-CoA + Coenzyme A
3-Hydroxytetradecanoyl-CoA <=> (2E)-Tetradecenoyl-CoA + Water
3-Hydroxytetradecanoyl-CoA + NAD <=> 3-Oxotetradecanoyl-CoA + NADH + Hydrogen Ion
Lauroyl-CoA + Acetyl-CoA => 3-Oxotetradecanoyl-CoA + Coenzyme A
3-Hydroxydodecanoyl-CoA + NAD <=> 3-Oxododecanoyl-CoA + NADH + Hydrogen Ion
Decanoyl-CoA + Acetyl-CoA => 3-Oxododecanoyl-CoA + Coenzyme A
3-Hydroxydecanoyl-CoA <=> (2E)-Decenoyl-CoA + Water
3-Hydroxydecanoyl-CoA + NAD <=> 3-Oxodecanoyl-CoA + Hydrogen Ion + NADH
Octanoyl-CoA + Acetyl-CoA <=> 3-Oxodecanoyl-CoA + Coenzyme A
3-Hydroxyoctanoyl-CoA <=> (2E)-Octenoyl-CoA + Water
3-Hydroxyoctanoyl-CoA + NAD <=> 3-Oxooctanoyl-CoA + Hydrogen Ion + NADH
Acetyl-CoA + Hexanoyl-CoA <=> 3-Oxooctanoyl-CoA + Coenzyme A
3-Hydroxyhexanoyl-CoA + NAD <=> 3-Oxohexanoyl-CoA + NADH + Hydrogen Ion
3-Hydroxybutyryl-CoA + NAD <=> Acetoacetyl-CoA + NADH + Hydrogen Ion
3-Hydroxydodecanoyl-CoA <=> (2E)-Dodecenoyl-CoA + Water
(2E)-Octadecenoyl-CoA + Water => (S)-Hydroxyoctadecanoyl-CoA
(S)-Hydroxyoctadecanoyl-CoA + NAD => 3-Oxooctadecanoyl-CoA + NADH + Hydrogen Ion
3-Oxooctadecanoyl-CoA + Coenzyme A => Palmityl-CoA + Acetyl-CoA

## Subunits
BcDNA.GH12558 (Mtpalpha, UniProt Q9V397), 4 copies, EC 1.1.1.211; 4.2.1.17
GH13256p (Thiolase, UniProt Q9W1H8), 4 copies, EC 1.1.1.211; 2.3.1.16

Enzyme or complex: Trifunctional enzyme, mitochondrial